Organism: Wohlfahrtiimonas chitiniclastica SH04. Proteins placed by automatic annotation (unreviewed entries).

Sub-pathway: menaquinol from 1,4-dihydroxy-2-naphthoate
Step 2 of 2: demethylmenaquinone methyltransferase (EC 2.1.1.163); 2-methoxy-6-polyprenyl-1,4-benzoquinol methylase (EC 2.1.1.201). Genes: ubiE (F387_01470, L8XZD8)
  a 2-demethylmenaquinol + S-adenosyl-L-methionine = a menaquinol + S-adenosyl-L-homocysteine + H(+) [RHEA:42640]
  a 2-methoxy-6-(all-trans-polyprenyl)benzene-1,4-diol + S-adenosyl-L-methionine = a 5-methoxy-2-methyl-3-(all-trans-polyprenyl)benzene-1,4-diol + S-adenosyl-L-homocysteine + H(+) [RHEA:28286]

Pathway: menaquinone biosynthesis (quinol/quinone metabolism) in Wohlfahrtiimonas chitiniclastica SH04.
